# Teichoic acid biosynthesis - Methylophaga nitratireducenticrescens
KEGG pathway mej00552
Organism: Methylophaga nitratireducenticrescens (Prokaryotes > Bacteria > other Gammaproteobacteria > Methylophaga)
Projected from a reference pathway through KEGG orthologs, so not all of it need apply to this organism.
Class: Metabolism > Glycan biosynthesis and metabolism

[Reactions]
  di-trans,poly-cis-Undecaprenyl diphosphate => di-trans,poly-cis-Undecaprenyl phosphate. di-trans,poly-cis-Undecaprenyl diphosphate + H2O <=> di-trans,poly-cis-Undecaprenyl phosphate + Orthophosphate (R05627, EC 3.6.1.27). Catalysed by undecaprenyl-diphosphatase: Q7A_710, Q7A_754.
  N-Acetyl-alpha-D-glucosaminyl-diphospho-ditrans,octacis-undecaprenol + UDP-N-acetyl-D-mannosamine => N-Acetyl-beta-D-mannosaminyl-(1->4)-N-acetyl-alpha-D-glucosaminyl-diphospho-ditrans,octacis-undecaprenol. UDP-N-acetyl-D-mannosamine + N-Acetyl-alpha-D-glucosaminyl-diphospho-ditrans,octacis-undecaprenol <=> N-Acetyl-beta-D-mannosaminyl-(1->4)-N-acetyl-alpha-D-glucosaminyl-diphospho-ditrans,octacis-undecaprenol + UDP (R06129, EC 2.4.1.187). Catalysed by N-acetylglucosaminyldiphosphoundecaprenol N-acetyl-beta-D-mannosaminyltransferase: Q7A_1441.
  UDP-N-acetyl-alpha-D-glucosamine => UDP-2-acetamido-4-dehydro-2,6-dideoxyglucose. UDP-N-acetyl-alpha-D-glucosamine <=> UDP-2-acetamido-4-dehydro-2,6-dideoxyglucose + H2O (R10266, EC 4.2.1.135). Catalysed by UDP-N-acetylglucosamine 4,6-dehydratase: Q7A_1083.
  UDP-D-glucose + 1,2-Diacyl-sn-glycerol => alpha-Glc-DAG. UDP-D-glucose + 1,2-Diacyl-sn-glycerol <=> UDP + alpha-Glc-DAG (R12902, EC 2.4.1.337). Catalysed by 1,2-diacylglycerol 3-alpha-glucosyltransferase: Q7A_705.
